Organism: Pelomicrobium methylotrophicum. Proteins placed by automatic annotation (unreviewed entries).

Sub-pathway: GMP from XMP (L-Gln route)
Step 1 of 1: GMP synthase (glutamine-hydrolyzing) (EC 6.3.5.2). Genes: guaA (FR698_11530, A0A5C7EJQ5)
  XMP + L-glutamine + ATP + H2O = GMP + L-glutamate + AMP + diphosphate + 2 H(+) [RHEA:11680]

Pathway: GMP biosynthesis (purine metabolism) in Pelomicrobium methylotrophicum.
